Phytohormone action > signalling peptides > NCRP (non-cysteine-rich-peptide) category > CIF-peptide activity > CIF/TWS1-peptide receptor (GSO)
Punica granatum, MapMan bin assignment (PLAZA 5.0)

Identifier: 11.10.1.4.3
Parent bin: Phytohormone action > signalling peptides > NCRP (non-cysteine-rich-peptide) category > CIF-peptide activity

Genes assigned to this bin (2):
- PGR044G1443
- PGR004G0705
